Phytic acid biosynthesis

Organism: Manihot esculenta
Source: Plant Reactome R-MES-9640027; GO: myo-inositol hexakisphosphate biosynthetic process (GO:0010264)

Inferred computationally, by protein orthology, from the curated rice pathway; names of forms and residue numbers follow that pathway's proteins.

Part of: Secondary metabolism
Child pathways:
- Phytic acid biosynthesis (lipid-independent)

Members (sub-pathways included) (7): LOC110607532, LOC110613245, LOC110619522, LOC110620064, LOC110621875, LOC110627314, LOC110630311